Coenzyme metabolism > iron-sulfur cluster assembly machinery > plastidial SUF system > assembly phase > glutaredoxin maturation factor (GRXS16)
Oryza sativa Japonica Group, MapMan bin assignment (MapMan store resource 541)

Identifier: 7.11.1.1.4
Parent bin: Coenzyme metabolism > iron-sulfur cluster assembly machinery > plastidial SUF system > assembly phase

Genes assigned to this bin (1):
- LOC4351647 (monothiol glutaredoxin-S12, chloroplastic-like)
